Lipopolysaccharide biosynthesis in Caballeronia choica

Class: Bacterial outer membrane biogenesis. Proteins placed by automatic annotation (unreviewed entries).

Member: 3-deoxy-8-phosphooctulonate synthase (EC 2.5.1.55). Genes: kdsA (AWB68_01970, A0A158HFS2)
  D-arabinose 5-phosphate + phosphoenolpyruvate + H2O = 3-deoxy-alpha-D-manno-2-octulosonate-8-phosphate + phosphate [RHEA:14053]
